Organism: Lutimaribacter pacificus. Proteins placed by automatic annotation (unreviewed entries).

Member: thymidylate synthase (FAD) (EC 2.1.1.148). Genes: thyX (SAMN05444142_101597, A0A1H0BMC5)
  dUMP + (6R)-5,10-methylene-5,6,7,8-tetrahydrofolate + NADPH + H(+) = dTMP + (6S)-5,6,7,8-tetrahydrofolate + NADP(+) [RHEA:29043]

Pathway: dTTP biosynthesis (pyrimidine metabolism) in Lutimaribacter pacificus.
